Fatty acid degradation - Rhodoferax saidenbachensis
KEGG pathway rsb00071
Organism: Rhodoferax saidenbachensis (Prokaryotes > Bacteria > Betaproteobacteria > Rhodoferax)
Genes are placed on KEGG's reference pathway by orthology. The organism may not use every step.
Only part of this genome's gene assignments is listed here.
Class: Metabolism > Lipid metabolism

beta-Oxidation (module M00087, complete in this genome):
1) Palmitoyl-CoA => trans-Hexadec-2-enoyl-CoA. Palmitoyl-CoA + FAD <=> trans-Hexadec-2-enoyl-CoA + FADH2 (R01279, EC 1.3.8.7). Catalysed by acyl-CoA dehydrogenase: RS694_17510.
2) trans-Hexadec-2-enoyl-CoA <=> (S)-3-Hydroxyhexadecanoyl-CoA. (S)-3-Hydroxyhexadecanoyl-CoA <=> trans-Hexadec-2-enoyl-CoA + H2O (R04738, EC 4.2.1.17). Catalysed by enoyl-CoA hydratase: RS694_16965; 3-hydroxyacyl-CoA dehydrogenase / enoyl-CoA hydratase / 3-hydroxybutyryl-CoA epimerase: RS694_11105.
3) (S)-3-Hydroxyhexadecanoyl-CoA <=> 3-Oxopalmitoyl-CoA. (S)-3-Hydroxyhexadecanoyl-CoA + NAD+ <=> 3-Oxopalmitoyl-CoA + NADH + H+ (R04737, EC 1.1.1.35). Catalysed by 3-hydroxyacyl-CoA dehydrogenase / enoyl-CoA hydratase / 3-hydroxybutyryl-CoA epimerase: RS694_11105; 3-hydroxyacyl-CoA dehydrogenase: RS694_17560.
4) 3-Oxopalmitoyl-CoA <=> Tetradecanoyl-CoA + Acetyl-CoA. Reaction R03991.
5) Tetradecanoyl-CoA => trans-Tetradec-2-enoyl-CoA. Tetradecanoyl-CoA + FAD <=> trans-Tetradec-2-enoyl-CoA + FADH2 (R03990, EC 1.3.8.7). Catalysed by acyl-CoA dehydrogenase: RS694_17510.
6) trans-Tetradec-2-enoyl-CoA <=> (S)-3-Hydroxytetradecanoyl-CoA. (S)-3-Hydroxytetradecanoyl-CoA <=> trans-Tetradec-2-enoyl-CoA + H2O (R04740, EC 4.2.1.17). Catalysed by enoyl-CoA hydratase: RS694_16965; 3-hydroxyacyl-CoA dehydrogenase / enoyl-CoA hydratase / 3-hydroxybutyryl-CoA epimerase: RS694_11105.
7) (S)-3-Hydroxytetradecanoyl-CoA <=> 3-Oxotetradecanoyl-CoA. (S)-3-Hydroxytetradecanoyl-CoA + NAD+ <=> 3-Oxotetradecanoyl-CoA + NADH (R04739, EC 1.1.1.35). Catalysed by 3-hydroxyacyl-CoA dehydrogenase / enoyl-CoA hydratase / 3-hydroxybutyryl-CoA epimerase: RS694_11105; 3-hydroxyacyl-CoA dehydrogenase: RS694_17560.
8) 3-Oxotetradecanoyl-CoA <=> Lauroyl-CoA + Acetyl-CoA. Reaction R03858.
9) Lauroyl-CoA => 2-trans-Dodecenoyl-CoA. Lauroyl-CoA + FAD <=> 2-trans-Dodecenoyl-CoA + FADH2 (R03857, EC 1.3.8.7). Catalysed by acyl-CoA dehydrogenase: RS694_17510.
10) 2-trans-Dodecenoyl-CoA <=> (S)-3-Hydroxydodecanoyl-CoA. (S)-3-Hydroxydodecanoyl-CoA <=> 2-trans-Dodecenoyl-CoA + H2O (R04170, EC 4.2.1.17). Catalysed by enoyl-CoA hydratase: RS694_16965; 3-hydroxyacyl-CoA dehydrogenase / enoyl-CoA hydratase / 3-hydroxybutyryl-CoA epimerase: RS694_11105.
11) (S)-3-Hydroxydodecanoyl-CoA <=> 3-Oxododecanoyl-CoA. (S)-3-Hydroxydodecanoyl-CoA + NAD+ <=> 3-Oxododecanoyl-CoA + NADH + H+ (R04741, EC 1.1.1.35). Catalysed by 3-hydroxyacyl-CoA dehydrogenase / enoyl-CoA hydratase / 3-hydroxybutyryl-CoA epimerase: RS694_11105; 3-hydroxyacyl-CoA dehydrogenase: RS694_17560.
12) 3-Oxododecanoyl-CoA <=> Decanoyl-CoA + Acetyl-CoA. Reaction R04742.
13) Decanoyl-CoA => trans-Dec-2-enoyl-CoA. Decanoyl-CoA + FAD <=> trans-Dec-2-enoyl-CoA + FADH2 (R04754, EC 1.3.8.7). Catalysed by acyl-CoA dehydrogenase: RS694_17510.
14) trans-Dec-2-enoyl-CoA <=> (S)-Hydroxydecanoyl-CoA. (S)-Hydroxydecanoyl-CoA <=> trans-Dec-2-enoyl-CoA + H2O (R04744, EC 4.2.1.17). Catalysed by enoyl-CoA hydratase: RS694_16965; 3-hydroxyacyl-CoA dehydrogenase / enoyl-CoA hydratase / 3-hydroxybutyryl-CoA epimerase: RS694_11105.
15) (S)-Hydroxydecanoyl-CoA <=> 3-Oxodecanoyl-CoA. (S)-Hydroxydecanoyl-CoA + NAD+ <=> 3-Oxodecanoyl-CoA + NADH + H+ (R04743, EC 1.1.1.35). Catalysed by 3-hydroxyacyl-CoA dehydrogenase: RS694_17560.
16) 3-Oxodecanoyl-CoA <=> Octanoyl-CoA + Acetyl-CoA. Reaction R03778.
17) Octanoyl-CoA => trans-Oct-2-enoyl-CoA. Octanoyl-CoA + FAD <=> trans-Oct-2-enoyl-CoA + FADH2 (R03777, EC 1.3.8.7). Catalysed by acyl-CoA dehydrogenase: RS694_17510.
18) trans-Oct-2-enoyl-CoA <=> (S)-3-Hydroxyoctanoyl-CoA. (S)-3-Hydroxyoctanoyl-CoA <=> trans-Oct-2-enoyl-CoA + H2O (R04746, EC 4.2.1.17). Catalysed by enoyl-CoA hydratase: RS694_16965; 3-hydroxyacyl-CoA dehydrogenase / enoyl-CoA hydratase / 3-hydroxybutyryl-CoA epimerase: RS694_11105.
19) (S)-3-Hydroxyoctanoyl-CoA <=> 3-Oxooctanoyl-CoA. (S)-3-Hydroxyoctanoyl-CoA + NAD+ <=> 3-Oxooctanoyl-CoA + NADH + H+ (R04745, EC 1.1.1.35). Catalysed by 3-hydroxyacyl-CoA dehydrogenase / enoyl-CoA hydratase / 3-hydroxybutyryl-CoA epimerase: RS694_11105; 3-hydroxyacyl-CoA dehydrogenase: RS694_17560.
20) 3-Oxooctanoyl-CoA <=> Hexanoyl-CoA + Acetyl-CoA. Reaction R04747.
21) Hexanoyl-CoA => trans-Hex-2-enoyl-CoA. Hexanoyl-CoA + FAD <=> trans-Hex-2-enoyl-CoA + FADH2 (R04751, EC 1.3.8.1, 1.3.8.7). Catalysed by butyryl-CoA dehydrogenase: RS694_03285; acyl-CoA dehydrogenase: RS694_17510.
22) trans-Hex-2-enoyl-CoA <=> (S)-Hydroxyhexanoyl-CoA. (S)-Hydroxyhexanoyl-CoA <=> trans-Hex-2-enoyl-CoA + H2O (R04749, EC 4.2.1.17). Catalysed by enoyl-CoA hydratase: RS694_16965; 3-hydroxyacyl-CoA dehydrogenase / enoyl-CoA hydratase / 3-hydroxybutyryl-CoA epimerase: RS694_11105.
23) (S)-Hydroxyhexanoyl-CoA <=> 3-Oxohexanoyl-CoA. (S)-Hydroxyhexanoyl-CoA + NAD+ <=> 3-Oxohexanoyl-CoA + NADH + H+ (R04748, EC 1.1.1.35). Catalysed by 3-hydroxyacyl-CoA dehydrogenase / enoyl-CoA hydratase / 3-hydroxybutyryl-CoA epimerase: RS694_11105; 3-hydroxyacyl-CoA dehydrogenase: RS694_17560.
24) 3-Oxohexanoyl-CoA <=> Butanoyl-CoA + Acetyl-CoA. Acetyl-CoA + Butanoyl-CoA <=> CoA + 3-Oxohexanoyl-CoA (R01177, EC 2.3.1.9). Catalysed by acetyl-CoA C-acetyltransferase: RS694_03270, RS694_06035, RS694_09110, RS694_09750, RS694_09845, RS694_11100.
25) Butanoyl-CoA => Crotonoyl-CoA. Butanoyl-CoA + FAD <=> FADH2 + Crotonoyl-CoA (R01175, EC 1.3.8.1, 1.3.8.7). Catalysed by butyryl-CoA dehydrogenase: RS694_03285; acyl-CoA dehydrogenase: RS694_17510.
26) Crotonoyl-CoA <=> (S)-3-Hydroxybutanoyl-CoA. (S)-3-Hydroxybutanoyl-CoA <=> Crotonoyl-CoA + H2O (R03026, EC 4.2.1.17). Catalysed by enoyl-CoA hydratase: RS694_16965; 3-hydroxyacyl-CoA dehydrogenase / enoyl-CoA hydratase / 3-hydroxybutyryl-CoA epimerase: RS694_11105.
27) (S)-3-Hydroxybutanoyl-CoA <=> Acetoacetyl-CoA. (S)-3-Hydroxybutanoyl-CoA + NAD+ <=> Acetoacetyl-CoA + NADH + H+ (R01975, EC 1.1.1.35). Catalysed by 3-hydroxyacyl-CoA dehydrogenase / enoyl-CoA hydratase / 3-hydroxybutyryl-CoA epimerase: RS694_11105; 3-hydroxyacyl-CoA dehydrogenase: RS694_17560.
28) Acetoacetyl-CoA <=> Acetyl-CoA. 2 Acetyl-CoA <=> CoA + Acetoacetyl-CoA (R00238, EC 2.3.1.9). Catalysed by acetyl-CoA C-acetyltransferase: RS694_03270, RS694_06035, RS694_09110, RS694_09750, RS694_09845, RS694_11100.

Further reactions:
* Hexadecanoic acid <=> Palmitoyl-CoA. ATP + Hexadecanoic acid + CoA <=> AMP + Palmitoyl-CoA + Diphosphate (R01280, EC 6.2.1.3). Catalysed by long-chain-fatty-acid---CoA ligase: RS694_02235, RS694_09915, RS694_15435.
* (S)-3-Hydroxybutanoyl-CoA <=> (R)-3-Hydroxybutanoyl-CoA (R03276, EC 5.1.2.3). Catalysed by 3-hydroxyacyl-CoA dehydrogenase / enoyl-CoA hydratase / 3-hydroxybutyryl-CoA epimerase: RS694_11105.
* Glutaryl-CoA => Crotonoyl-CoA. Glutaryl-CoA + FAD <=> FADH2 + Crotonoyl-CoA + CO2 (R02487, EC 1.3.8.6). Catalysed by glutaryl-CoA dehydrogenase: RS694_10320.
* Primary alcohol <=> Aldehyde. Primary alcohol + NAD+ <=> Aldehyde + NADH + H+ (R00623, EC 1.1.1.1). Catalysed by S-(hydroxymethyl)glutathione dehydrogenase / alcohol dehydrogenase: RS694_02955, RS694_03400.

Modules complete in this genome:
* beta-Oxidation, acyl-CoA synthesis (M00086)
* beta-Oxidation (M00087)
